One subsystem of EMBL GEMs Marinilactibacillus psychrotolerans DSM 19582, a genome-scale metabolic model of Marinilactibacillus psychrotolerans DSM 19582: 7 reactions and 6 genes.
The model file names no subsystems; reactions are grouped by the subsystem or pathway that their identifiers have in BiGG, VMH, KEGG or MetaCyc, so a group may be only a fragment of its pathway.

reaction | equation | compartment | EC | gene rule | PMID
Alanyl aminopeptidase (cys-gly) | Cys-Gly + H2O => L-Cysteine + Glycine | cytosol | 3.4.13.18 | MPS01_RS01360 [WP_091759408_1] | -
Cysteine desulfurase | L-Cysteine => L-Alanine + Sulfur | cytosol | - | MPS01_RS01360 [WP_091759408_1] | -
Sulfate adenyltransferase | ATP + GTP + H2O + Sulfate => Adenosine 5'-phosphosulfate + GDP + Phosphate + Diphosphate | cytosol | 2.7.7.4 | tuf [WP_091761009_1] | -
Serine O-acetyltransferase | Acetyl-CoA + L-Serine <=> O-Acetyl-L-serine + CoA | cytosol | 2.3.1.30 | epsC [WP_091763060_1] | -
Cysteine synthase | O-Acetyl-L-serine + Hydrogen sulfide => Acetate + L-Cysteine + H+ | cytosol | 2.5.1.65 | MPS01_RS04230 [WP_087058053_1] | -
O-acetyl-L-serine sulfhydrylase | O-Acetyl-L-serine + Thiosulfate => Acetate + S-Sulfo-L-cysteine | cytosol | 2.5.1.47 | fliI [WP_091760424_1] | -
Sulfite reductase  NADPH2 | 5 H+ + 3 NADPH + Sulfite => 3 H2O + Hydrogen sulfide + 3 NADP+ | cytosol | 1.8.1.2 | WP_091763243.1 | -

Subsystem: Cysteine Metabolism